Organism: Homo sapiens

Components:
- MAP2K5 (Dual specificity mitogen-activated protein kinase kinase 5, UniProt Q13163)
- MAPK7 (Mitogen-activated protein kinase 7, UniProt Q13164)
- MAP3K2 (Mitogen-activated protein kinase kinase kinase 2, UniProt Q9Y2U5)

hu.MAP: huMAP3_02733.1
Evidence: machine learning method evidence used in automatic assertion (ECO:0008004)

Complex: Predicted complex MAP2K5-MAP3K2-MAPK7
Complex Portal accession: CPX-13148